Organism: Beta vulgaris subsp. vulgaris
Source: MapMan bin assignment (MapMan store resource 534)

Genes assigned to this bin (1):
- bv6_139980_qgth

MapMan bin: Photosynthesis > photophosphorylation > photosystem I > PS-I complex > component PsaD
Identifier: 1.1.4.2.4
Parent bin: Photosynthesis > photophosphorylation > photosystem I > PS-I complex
